Purine nucleoside salvage in Pseudomonas syringae pv. syringae B728a

Class: Purine metabolism. Proteins placed by automatic annotation (unreviewed entries).

Member: S-methyl-5'-thioinosine phosphorylase (EC 2.4.2.44). Genes: Psyr_3280 (Q4ZRB0)
  S-methyl-5'-thioinosine + phosphate = 5-(methylsulfanyl)-alpha-D-ribose 1-phosphate + hypoxanthine [RHEA:30643]
